Glycine biosynthesis in Natrinema salifodinae

Class: Amino-acid biosynthesis. Proteins placed by automatic annotation (unreviewed entries).

Sub-pathway: glycine from L-serine
Step 1 of 1: glycine hydroxymethyltransferase (EC 2.1.2.1). Genes: glyA (SAMN05216285_1284, A0A1I0N3K7), glyA (SAMN05216285_3548, A0A1I0QHR6)
  (6R)-5,10-methylene-5,6,7,8-tetrahydrofolate + glycine + H2O = (6S)-5,6,7,8-tetrahydrofolate + L-serine [RHEA:15481]
